A KEGG organism pathway
Organism: Ptychodera flava (Eukaryotes > Animals > other Deuterostomes > Hemichordates)
The steps and any description are KEGG's general ones. This genome's genes are matched to them by orthology.

Reactions:
  1D-myo-Inositol 3-phosphate => myo-Inositol. 1D-myo-Inositol 3-phosphate + H2O <=> myo-Inositol + Orthophosphate (R01187, EC 3.1.3.25). Catalysed by myo-inositol-1(or 4)-monophosphatase: 139146971, 139147306.
  myo-Inositol + CDP-diacylglycerol => 1-Phosphatidyl-D-myo-inositol. CDP-diacylglycerol + myo-Inositol <=> CMP + 1-Phosphatidyl-D-myo-inositol (R01802, EC 2.7.8.11). Catalysed by CDP-diacylglycerol--inositol 3-phosphatidyltransferase: 139145676, 139146343.
  1-Phosphatidyl-D-myo-inositol => 1,2-Diacyl-sn-glycerol + Inositol 1-phosphate. 1-Phosphatidyl-D-myo-inositol + H2O <=> Inositol 1-phosphate + 1,2-Diacyl-sn-glycerol (R03332, EC 3.1.4.11). Catalysed by phosphatidylinositol phospholipase C, gamma-1: 139147166; phosphatidylinositol phospholipase C, delta: 139144133, 139144134; phosphatidylinositol phospholipase C, beta: 139149802, 139149803; phosphatidylinositol phospholipase C, epsilon: 139120866.
  Inositol 1-phosphate => myo-Inositol. Inositol 1-phosphate + H2O <=> myo-Inositol + Orthophosphate (R01185, EC 3.1.3.25). Catalysed by myo-inositol-1(or 4)-monophosphatase: 139146971, 139147306.
  1,2-Diacyl-sn-glycerol => Phosphatidate. ATP + 1,2-Diacyl-sn-glycerol <=> ADP + Phosphatidate (R02240, EC 2.7.1.107). Catalysed by diacylglycerol kinase (ATP): 139115546, 139117353, 139118772, 139118843, 139151873, 139151885.
  Phosphatidate => CDP-diacylglycerol. CTP + Phosphatidate <=> Diphosphate + CDP-diacylglycerol (R01799, EC 2.7.7.41). Catalysed by phosphatidate cytidylyltransferase: 139123015.
  1-Phosphatidyl-D-myo-inositol => 1-Phosphatidyl-1D-myo-inositol 4-phosphate. ATP + 1-Phosphatidyl-D-myo-inositol <=> ADP + 1-Phosphatidyl-1D-myo-inositol 4-phosphate (R03361, EC 2.7.1.67). Catalysed by phosphatidylinositol 4-kinase A: 139145317; phosphatidylinositol 4-kinase type 2: 139120244; phosphatidylinositol 4-kinase B: 139115954.
  1-Phosphatidyl-1D-myo-inositol 4-phosphate => 1-Phosphatidyl-D-myo-inositol 4,5-bisphosphate. ATP + 1-Phosphatidyl-1D-myo-inositol 4-phosphate <=> ADP + 1-Phosphatidyl-D-myo-inositol 4,5-bisphosphate (R03469, EC 2.7.1.68). Catalysed by 1-phosphatidylinositol-4-phosphate 5-kinase: 139117503.
  1-Phosphatidyl-D-myo-inositol 4,5-bisphosphate => D-myo-Inositol 1,4,5-trisphosphate + 1,2-Diacyl-sn-glycerol. 1-Phosphatidyl-D-myo-inositol 4,5-bisphosphate + H2O <=> D-myo-Inositol 1,4,5-trisphosphate + 1,2-Diacyl-sn-glycerol (R03435, EC 3.1.4.11). Catalysed by phosphatidylinositol phospholipase C, gamma-1: 139147166; phosphatidylinositol phospholipase C, delta: 139144133, 139144134; phosphatidylinositol phospholipase C, beta: 139149802, 139149803; phosphatidylinositol phospholipase C, epsilon: 139120866.
  D-myo-Inositol 1,4,5-trisphosphate => 1D-myo-Inositol 1,4-bisphosphate. D-myo-Inositol 1,4,5-trisphosphate + H2O <=> 1D-myo-Inositol 1,4-bisphosphate + Orthophosphate (R03394, EC 3.1.3.56). Catalysed by inositol polyphosphate 5-phosphatase INPP5A: 139120558.
  1D-myo-Inositol 1,4-bisphosphate => myo-Inositol 4-phosphate. 1D-myo-Inositol 1,3,4-trisphosphate + H2O <=> D-myo-Inositol 3,4-bisphosphate + Orthophosphate (R03427, EC 3.1.3.57). Catalysed by inositol polyphosphate 1-phosphatase: 139140434.
  myo-Inositol 4-phosphate => myo-Inositol. myo-Inositol 4-phosphate + H2O <=> myo-Inositol + Orthophosphate (R01186, EC 3.1.3.25). Catalysed by myo-inositol-1(or 4)-monophosphatase: 139146971, 139147306.
  D-myo-Inositol 1,4,5-trisphosphate => 1D-myo-Inositol 1,3,4,5-tetrakisphosphate. ATP + D-myo-Inositol 1,4,5-trisphosphate <=> ADP + 1D-myo-Inositol 1,3,4,5-tetrakisphosphate (R03433, EC 2.7.1.127). Catalysed by 1D-myo-inositol-triphosphate 3-kinase: 139150146.
  1D-myo-Inositol 1,3,4,5-tetrakisphosphate => 1D-myo-Inositol 1,3,4-trisphosphate. 1D-myo-Inositol 1,3,4,5-tetrakisphosphate + H2O <=> 1D-myo-Inositol 1,3,4-trisphosphate + Orthophosphate (R03430, EC 3.1.3.56). Catalysed by inositol polyphosphate 5-phosphatase INPP5A: 139120558.
  1D-myo-Inositol 1,3,4-trisphosphate => D-myo-Inositol 3,4-bisphosphate. 1D-myo-Inositol 1,4-bisphosphate + H2O <=> myo-Inositol 4-phosphate + Orthophosphate (R03393, EC 3.1.3.57). Catalysed by inositol polyphosphate 1-phosphatase: 139140434.
  1D-myo-Inositol 1,3,4-trisphosphate => 1D-myo-Inositol 1,3,4,6-tetrakisphosphate. ATP + 1D-myo-Inositol 1,3,4-trisphosphate <=> ADP + 1D-myo-Inositol 1,3,4,6-tetrakisphosphate (R03429, EC 2.7.1.159). Catalysed by inositol-1,3,4-trisphosphate 5/6-kinase / inositol-tetrakisphosphate 1-kinase: 139150015.
  1D-myo-Inositol 1,3,4,6-tetrakisphosphate => 1D-myo-Inositol 1,3,4,5,6-pentakisphosphate. ATP + 1D-myo-Inositol 1,3,4,6-tetrakisphosphate <=> ADP + 1D-myo-Inositol 1,3,4,5,6-pentakisphosphate (R03478, EC 2.7.1.140). Catalysed by inositol-polyphosphate multikinase: 139122722, 139122728.
  1D-myo-Inositol 1,3,4,5,6-pentakisphosphate => Phytic acid. Phytic acid + ADP <=> 1D-myo-Inositol 1,3,4,5,6-pentakisphosphate + ATP (R05202, EC 2.7.1.158). Catalysed by inositol-pentakisphosphate 2-kinase: 139135764.
  Phytic acid => 1-Diphosinositol pentakisphosphate. ATP + Phytic acid <=> ADP + 1-Diphosinositol pentakisphosphate (R05799, EC 2.7.4.24). Catalysed by inositol-hexakisphosphate/diphosphoinositol-pentakisphosphate 1-kinase: 139117484, 139117485.
  1-Diphosinositol pentakisphosphate => 1D-myo-Inositol 1,5-bis(diphosphate) 2,3,4,6-tetrakisphosphate. ATP + 1-Diphosinositol pentakisphosphate <=> ADP + 1D-myo-Inositol 1,5-bis(diphosphate) 2,3,4,6-tetrakisphosphate (R10548, EC 2.7.4.21). Catalysed by inositol-hexakisphosphate 5-kinase: 139140530.
  Phytic acid => 5-PP-InsP5. ATP + Phytic acid <=> ADP + 5-PP-InsP5 (R09087, EC 2.7.4.21). Catalysed by inositol-hexakisphosphate 5-kinase: 139140530.
  5-PP-InsP5 => 1D-myo-Inositol 1,5-bis(diphosphate) 2,3,4,6-tetrakisphosphate. ATP + 5-PP-InsP5 <=> ADP + 1D-myo-Inositol 1,5-bis(diphosphate) 2,3,4,6-tetrakisphosphate (R08964, EC 2.7.4.24). Catalysed by inositol-hexakisphosphate/diphosphoinositol-pentakisphosphate 1-kinase: 139117484, 139117485.
  1D-myo-Inositol 1,3,4-trisphosphate => D-myo-Inositol 1,3-bisphosphate. 1D-myo-Inositol 1,3,4-trisphosphate + H2O <=> D-myo-Inositol 1,3-bisphosphate + Orthophosphate (R10950, EC 3.1.3.66). Catalysed by inositol polyphosphate-4-phosphatase: 139131907.
  1D-myo-Inositol 1,3,4,5-tetrakisphosphate => 1D-myo-Inositol 1,3,4,5,6-pentakisphosphate. ATP + 1D-myo-Inositol 1,3,4,5-tetrakisphosphate <=> ADP + 1D-myo-Inositol 1,3,4,5,6-pentakisphosphate (R10953, EC 2.7.1.151). Catalysed by inositol-polyphosphate multikinase: 139122722, 139122728.
  D-myo-Inositol 1,4,5-trisphosphate => 1D-myo-Inositol 1,4,5,6-tetrakisphosphate. ATP + D-myo-Inositol 1,4,5-trisphosphate <=> ADP + 1D-myo-Inositol 1,4,5,6-tetrakisphosphate (R05800, EC 2.7.1.151). Catalysed by inositol-polyphosphate multikinase: 139122722, 139122728.
  1D-myo-Inositol 1,4,5,6-tetrakisphosphate => 1D-myo-Inositol 1,3,4,5,6-pentakisphosphate. ATP + 1D-myo-Inositol 1,4,5,6-tetrakisphosphate <=> ADP + 1D-myo-Inositol 1,3,4,5,6-pentakisphosphate (R05801, EC 2.7.1.151). Catalysed by inositol-polyphosphate multikinase: 139122722, 139122728.
  1-Phosphatidyl-D-myo-inositol 4,5-bisphosphate => 1-Phosphatidyl-1D-myo-inositol 4-phosphate. 1-Phosphatidyl-D-myo-inositol 4,5-bisphosphate + H2O <=> 1-Phosphatidyl-1D-myo-inositol 4-phosphate + Orthophosphate (R04404, EC 3.1.3.36). Catalysed by inositol polyphosphate 5-phosphatase INPP5B/F: 139142101; inositol polyphosphate 5-phosphatase INPP5E: 139152772; synaptojanin: 139140346.
  1-Phosphatidyl-1D-myo-inositol 4-phosphate => 1-Phosphatidyl-1D-myo-inositol 3,4-bisphosphate. ATP + 1-Phosphatidyl-1D-myo-inositol 4-phosphate <=> ADP + 1-Phosphatidyl-1D-myo-inositol 3,4-bisphosphate (R05795, EC 2.7.1.154). Catalysed by phosphatidylinositol-4-phosphate 3-kinase: 139137843, 139137876; phosphoinositide-3-kinase regulatory subunit alpha/beta/delta: 139138885.
  1-Phosphatidyl-1D-myo-inositol 3,4-bisphosphate => 1-Phosphatidyl-1D-myo-inositol 3-phosphate. D-myo-Inositol 3,4-bisphosphate + H2O <=> 1D-myo-Inositol 3-phosphate + Orthophosphate (R04372, EC 3.1.3.66). Catalysed by inositol polyphosphate-4-phosphatase: 139131907.
  1-Phosphatidyl-1D-myo-inositol 3-phosphate => 1-Phosphatidyl-D-myo-inositol. 1-Phosphatidyl-1D-myo-inositol 3-phosphate + H2O <=> 1-Phosphatidyl-D-myo-inositol + Orthophosphate (R03363, EC 3.1.3.67). Catalysed by phosphatidylinositol-3,4,5-trisphosphate 3-phosphatase and dual-specificity protein phosphatase PTEN: 139123202.
  1-Phosphatidyl-D-myo-inositol => 1-Phosphatidyl-1D-myo-inositol 3-phosphate. ATP + 1-Phosphatidyl-D-myo-inositol <=> ADP + 1-Phosphatidyl-1D-myo-inositol 3-phosphate (R03362, EC 2.7.1.137, 2.7.1.154). Catalysed by phosphatidylinositol 3-kinase: 139121631; phosphatidylinositol-4-phosphate 3-kinase: 139137843, 139137876; phosphoinositide-3-kinase regulatory subunit alpha/beta/delta: 139138885.
  1-Phosphatidyl-1D-myo-inositol 3-phosphate => 1-Phosphatidyl-1D-myo-inositol 3,5-bisphosphate. ATP + 1-Phosphatidyl-1D-myo-inositol 3-phosphate <=> ADP + 1-Phosphatidyl-1D-myo-inositol 3,5-bisphosphate (R05802, EC 2.7.1.150). Catalysed by 1-phosphatidylinositol-3-phosphate 5-kinase: 139143531, 139144362.
  1-Phosphatidyl-1D-myo-inositol 3,5-bisphosphate => 1-Phosphatidyl-1D-myo-inositol 5-phosphate. 1-Phosphatidyl-1D-myo-inositol 3,5-bisphosphate + H2O <=> 1-Phosphatidyl-1D-myo-inositol 5-phosphate + Orthophosphate (R10928, EC 3.1.3.95). Catalysed by myotubularin-related protein 1/2: 139130668; myotubularin-related protein 6/7/8: 139131739; myotubularin-related protein 14: 139134557.
  1-Phosphatidyl-1D-myo-inositol 5-phosphate => 1-Phosphatidyl-D-myo-inositol 4,5-bisphosphate. ATP + 1-Phosphatidyl-1D-myo-inositol 5-phosphate <=> ADP + 1-Phosphatidyl-D-myo-inositol 4,5-bisphosphate (R05803, EC 2.7.1.149). Catalysed by 1-phosphatidylinositol-5-phosphate 4-kinase: 139140108.
  1-Phosphatidyl-D-myo-inositol 4,5-bisphosphate => Phosphatidylinositol-3,4,5-trisphosphate. ATP + 1-Phosphatidyl-D-myo-inositol 4,5-bisphosphate <=> ADP + Phosphatidylinositol-3,4,5-trisphosphate (R04545, EC 2.7.1.153). Catalysed by phosphatidylinositol-4,5-bisphosphate 3-kinase catalytic subunit alpha/beta/delta: 139136552, 139136614; phosphoinositide-3-kinase regulatory subunit alpha/beta/delta: 139138885.
  Phosphatidylinositol-3,4,5-trisphosphate => 1-Phosphatidyl-D-myo-inositol 4,5-bisphosphate. Phosphatidylinositol-3,4,5-trisphosphate + H2O <=> 1-Phosphatidyl-D-myo-inositol 4,5-bisphosphate + Orthophosphate (R04513, EC 3.1.3.67). Catalysed by phosphatidylinositol-3,4,5-trisphosphate 3-phosphatase and dual-specificity protein phosphatase PTEN: 139123202.
  1-Phosphatidyl-D-myo-inositol 4,5-bisphosphate => 1-Phosphatidyl-1D-myo-inositol 5-phosphate. 1-Phosphatidyl-D-myo-inositol 4,5-bisphosphate + H2O <=> 1-Phosphatidyl-1D-myo-inositol 5-phosphate + Orthophosphate (R08981, EC 3.1.3.78). Catalysed by phosphatidylinositol-4,5-bisphosphate 4-phosphatase: 139147251.
  Phosphatidylinositol-3,4,5-trisphosphate => 1-Phosphatidyl-1D-myo-inositol 3,4-bisphosphate. Phosphatidylinositol-3,4,5-trisphosphate + H2O <=> 1-Phosphatidyl-1D-myo-inositol 3,4-bisphosphate + Orthophosphate (R09827, EC 3.1.3.36, 3.1.3.86). Catalysed by inositol polyphosphate 5-phosphatase INPP5B/F: 139142101; phosphatidylinositol-3,4,5-trisphosphate 5-phosphatase 2: 139118568; inositol polyphosphate 5-phosphatase INPP5E: 139152772; synaptojanin: 139140346.
  1-Phosphatidyl-1D-myo-inositol 4-phosphate => 1,2-Diacyl-sn-glycerol + 1D-myo-Inositol 1,4-bisphosphate. 1-Phosphatidyl-1D-myo-inositol 4-phosphate + H2O <=> 1D-myo-Inositol 1,4-bisphosphate + 1,2-Diacyl-sn-glycerol (R10952, EC 3.1.4.11). Catalysed by phosphatidylinositol phospholipase C, gamma-1: 139147166; phosphatidylinositol phospholipase C, delta: 139144133, 139144134; phosphatidylinositol phospholipase C, beta: 139149802, 139149803; phosphatidylinositol phospholipase C, epsilon: 139120866.
  1-Phosphatidyl-1D-myo-inositol 4-phosphate => 1-Phosphatidyl-D-myo-inositol. 1-Phosphatidyl-1D-myo-inositol 4-phosphate + H2O <=> 1-Phosphatidyl-D-myo-inositol + Orthophosphate (R11680, EC 3.1.3.-). Catalysed by phosphatidylinositol 4-phosphatase: 139148396; phosphatidylinositol 4-phosphatase: 139119860.
  1-Phosphatidyl-D-myo-inositol => 1-Phosphatidyl-1D-myo-inositol 5-phosphate. ATP + 1-Phosphatidyl-D-myo-inositol <=> ADP + 1-Phosphatidyl-1D-myo-inositol 5-phosphate (R10951, EC 2.7.1.150). Catalysed by 1-phosphatidylinositol-3-phosphate 5-kinase: 139143531, 139144362.

Other genes on the map:
  139133012: inositol monophosphatase 3-like [K15759; EC 3.1.3.7]
  139135603: inositol 1,4,5-trisphosphate receptor-like isoform X1 [K04958]
  139150907: protein kinase C alpha type-like isoform X1 [K02677; EC 2.7.11.13]
  139116985: calmodulin-like [K02183]
  139117335: calmodulin-like [K02183]
  139119038: calmodulin-like [K02183]
  139119039: calmodulin-like [K02183]
  139119040: calmodulin-like [K02183]
  139119041: calmodulin-like [K02183]
  139119042: calmodulin-like [K02183]
  139119043: calmodulin [K02183]
  139119044: calmodulin-like [K02183]
  139119046: calmodulin-like [K02183]
  139119047: calmodulin-like [K02183]
  139119056: uncharacterized protein [K02183]
  139119058: uncharacterized protein [K02183]
  139119059: calmodulin-like [K02183]
  139119060: uncharacterized protein [K02183]
  139119061: calmodulin-like [K02183]
  139119062: calmodulin [K02183]
  139119063: calmodulin-alpha-like [K02183]
  139119064: calmodulin-like isoform X1 [K02183]
  139119066: calmodulin-like isoform X1 [K02183]
  139119067: calmodulin-like isoform X1 [K02183]
  139119068: calmodulin-like [K02183]
  139119069: uncharacterized protein isoform X1 [K02183]
  139127522: calmodulin-2-like [K02183]
  139127557: calmodulin-like [K02183]
  139132569: uncharacterized protein [K02183]
  139132804: uncharacterized protein [K02183]
  139132805: calmodulin-like isoform X1 [K02183]
  139133059: uncharacterized protein [K02183]
  139133105: calmodulin-like protein 3 isoform X1 [K02183]
  139133363: calmodulin-like isoform X1 [K02183]
  139133364: calmodulin-like protein 5 isoform X1 [K02183]
  139133367: uncharacterized protein [K02183]
  139133368: uncharacterized protein [K02183]
  139145342: squidulin-like isoform X1 [K02183]
  139149313: calmodulin isoform X1 [K02183]
  139150061: calmodulin-like isoform X1 [K02183]

This pathway is Phosphatidylinositol signaling system - Ptychodera flava.
KEGG pathway pfll04070
Class: Environmental Information Processing > Signal transduction
